Transport, Inner Membrane in Acidocella facilis ATCC 35904
Subsystem of EMBL GEMs Acidocella facilis ATCC 35904, a genome-scale metabolic model of Acidocella facilis ATCC 35904. It holds 146 reactions and 65 genes.
The model file names no subsystems; reactions are grouped by the subsystem or pathway that their identifiers have in BiGG, VMH, KEGG or MetaCyc, so a group may be only a fragment of its pathway.

1. 1,2 diacylglycerol transport via flipping (periplasm to cytoplasm, n-C12:0) (12DGR120tipp)
   1,2-Diacyl-sn-glycerol (didodecanoyl, n-C12:0) [periplasm] -> 1,2-Diacyl-sn-glycerol (didodecanoyl, n-C12:0) [cytosol]

2. 1,2 diacylglycerol transport via flipping (periplasm to cytoplasm, n-C14:0) (12DGR140tipp)
   1,2-Diacyl-sn-glycerol (ditetradecanoyl, n-C14:0) [periplasm] -> 1,2-Diacyl-sn-glycerol (ditetradecanoyl, n-C14:0) [cytosol]

3. 1,2 diacylglycerol transport via flipping (periplasm to cytoplasm, n-C14:1) (12DGR141tipp)
   1,2-Diacyl-sn-glycerol (ditetradec-7-enoyl, n-C14:1) [periplasm] -> 1,2-Diacyl-sn-glycerol (ditetradec-7-enoyl, n-C14:1) [cytosol]

4. 1,2 diacylglycerol transport via flipping (periplasm to cytoplasm, n-C16:0) (12DGR160tipp)
   1,2-Diacyl-sn-glycerol (dihexadecanoyl, n-C16:0) [periplasm] -> 1,2-Diacyl-sn-glycerol (dihexadecanoyl, n-C16:0) [cytosol]

5. 1,2 diacylglycerol transport via flipping (periplasm to cytoplasm, n-C16:1) (12DGR161tipp)
   1,2-Diacyl-sn-glycerol (dihexadec-9-enoyl, n-C16:1) [periplasm] -> 1,2-Diacyl-sn-glycerol (dihexadec-9-enoyl, n-C16:1) [cytosol]

6. 1,2 diacylglycerol transport via flipping (periplasm to cytoplasm, n-C18:0) (12DGR180tipp)
   1,2-Diacyl-sn-glycerol (dioctadecanoyl, n-C18:0) [periplasm] -> 1,2-Diacyl-sn-glycerol (dioctadecanoyl, n-C18:0) [cytosol]

7. 1,2 diacylglycerol transport via flipping (periplasm to cytoplasm, n-C18:1) (12DGR181tipp)
   1,2-Diacyl-sn-glycerol (dioctadec-11-enoyl, n-C18:1) [periplasm] -> 1,2-Diacyl-sn-glycerol (dioctadec-11-enoyl, n-C18:1) [cytosol]

8. 2-Acyl-sn-glycero-3-phosphatidate (n-C18:1) transporter via facilitated diffusion (periplasm) (2AGPA181tipp)
   2-octadec-11-enoyl-sn-glycerol 3-phosphate [periplasm] -> 2-octadec-11-enoyl-sn-glycerol 3-phosphate [cytosol]

9. 2-Acyl-sn-glycero-3-phosphoethanolamine (n-C12:0) transporter via facilitated diffusion (periplasm) (2AGPE120tipp)
   2-Acyl-sn-glycero-3-phosphoethanolamine (n-C12:0) [periplasm] -> 2-Acyl-sn-glycero-3-phosphoethanolamine (n-C12:0) [cytosol]

10. 2-Acyl-sn-glycero-3-phosphoethanolamine (n-C14:0) transporter via facilitated diffusion (periplasm) (2AGPE140tipp)
   2-Acyl-sn-glycero-3-phosphoethanolamine (n-C14:0) [periplasm] -> 2-Acyl-sn-glycero-3-phosphoethanolamine (n-C14:0) [cytosol]

11. 2-Acyl-sn-glycero-3-phosphoethanolamine (n-C14:1) transporter via facilitated diffusion (periplasm) (2AGPE141tipp)
   2-Acyl-sn-glycero-3-phosphoethanolamine (n-C14:1) [periplasm] -> 2-Acyl-sn-glycero-3-phosphoethanolamine (n-C14:1) [cytosol]

12. 2-Acyl-sn-glycero-3-phosphoethanolamine (n-C16:1) transporter via facilitated diffusion (periplasm) (2AGPE161tipp)
   2-Acyl-sn-glycero-3-phosphoethanolamine (n-C16:1) [periplasm] -> 2-Acyl-sn-glycero-3-phosphoethanolamine (n-C16:1) [cytosol]

13. 2-Acyl-sn-glycero-3-phosphoethanolamine (n-C18:1) transporter via facilitated diffusion (periplasm) (2AGPE181tipp)
   2-Acyl-sn-glycero-3-phosphoethanolamine (n-C18:1) [periplasm] -> 2-Acyl-sn-glycero-3-phosphoethanolamine (n-C18:1) [cytosol]

14. 2DHGLCNkt tpp (2DHGLCNkt_tpp)
   H+ [periplasm] + 2-Dehydro-D-gluconate [periplasm] -> H+ [cytosol] + 2-Dehydro-D-gluconate [cytosol]

15. D Glycerate 2 phosphate phosphate antiporter periplasm (2PGt6pp)
   Phosphate [cytosol] + D-Glycerate 2-phosphate [periplasm] -> D-Glycerate 2-phosphate [cytosol] + Phosphate [periplasm]

16. DHCINM transport via diffusion   periplasm (34DHCINMtpp)
   3,4-Dihydroxy-trans-cinnamate [periplasm] <-> 3,4-Dihydroxy-trans-cinnamate [cytosol]

17. 3 Phospho D glycerate phosphate antiporter periplasm (3PGt6pp)
   Phosphate [cytosol] + 3-Phospho-D-glycerate [periplasm] -> 3-Phospho-D-glycerate [cytosol] + Phosphate [periplasm]

18. 4-hydroxybenzoaldehyde transport in via proton symport  (periplasm) (4HBALDt2pp)
   H+ [periplasm] + 4-Hydroxybenzaldehyde [periplasm] -> H+ [cytosol] + 4-Hydroxybenzaldehyde [cytosol]

19. 4 hydroxyphenylacetate transport in via proton symport periplasm (4HOXPACt2pp)
   H+ [periplasm] + 4-Hydroxyphenylacetate [periplasm] -> H+ [cytosol] + 4-Hydroxyphenylacetate [cytosol]
   Genes: WP_026439598.1 or WP_081822201.1

20. 4-hydroxy-L-threonine transport (4HTHRtrpp)
   H+ [periplasm] + 4-Hydroxy-L-threonine [periplasm] <-> 4-Hydroxy-L-threonine [cytosol] + H+ [cytosol]

21. Acetoacetate transport via proton symport  (periplasm) (ACACt2pp)
   Acetoacetate [periplasm] + H+ [periplasm] <-> Acetoacetate [cytosol] + H+ [cytosol]
   Genes: WP_051621942.1

22. Cisaconitate transport periplasm (ACONCtupp)
   Cis-Aconitate [periplasm] -> Cis-Aconitate [cytosol]

23. Acetate reversible transport via proton symport (periplasm) (ACt2rpp)
   Acetate [periplasm] + H+ [periplasm] <-> Acetate [cytosol] + H+ [cytosol]

24. L-arginine transport via ABC system (periplasm) (ARGabcpp), EC 3.6.3.21
   ATP [cytosol] + H2O [cytosol] + L-Arginine [periplasm] -> ADP [cytosol] + L-Arginine [cytosol] + H+ [cytosol] + Phosphate [cytosol]
   Genes: (WP_008492144.1 and WP_026439209.1) or (WP_008493334.1 and WP_026439751.1 and WP_026439752.1) or (WP_008493334.1 and WP_026439750.1 and WP_026439751.1 and WP_026439752.1)

25. L-asparagine reversible transport via proton symport (periplasm) (ASNt2rpp)
   L-Asparagine [periplasm] + H+ [periplasm] <-> L-Asparagine [cytosol] + H+ [cytosol]
   Genes: WP_051621975.1

26. Butanesulfonate transport via ABC system (periplasm) (BUTSO3abcpp)
   ATP [cytosol] + H2O [cytosol] + Butanesulfonate [periplasm] -> ADP [cytosol] + Butanesulfonate [cytosol] + H+ [cytosol] + Phosphate [cytosol]
   Genes: WP_026438979.1 and WP_026440388.1 and WP_051622048.1

27. Butyrate transport via proton symport, reversible (periplasm) (BUTt2rpp)
   Butyrate (n-C4:0) [periplasm] + H+ [periplasm] <-> Butyrate (n-C4:0) [cytosol] + H+ [cytosol]
   Genes: WP_051621942.1

28. Benzyl alcohol transport in via proton symport (periplasm) (BZALCt2pp)
   H+ [periplasm] + Benzyl alcohol [periplasm] -> H+ [cytosol] + Benzyl alcohol [cytosol]

29. Calcium transport via ABC system (periplasm) (CA2abcpp), EC 3.6.3.8
   ATP [cytosol] + H2O [cytosol] + Calcium [periplasm] -> ADP [cytosol] + Calcium [cytosol] + H+ [cytosol] + Phosphate [cytosol]
   Genes: WP_026440707.1

30. L-Cysteinylglycine (Cys-Gly) transport via ABC system (periplasm) (CGLYabcpp)
   ATP [cytosol] + H2O [cytosol] + Cys-Gly [periplasm] -> ADP [cytosol] + Cys-Gly [cytosol] + H+ [cytosol] + Phosphate [cytosol]

31. CITt kt (CITt_kt)
   Citrate [periplasm] + H+ [periplasm] -> Citrate [cytosol] + H+ [cytosol]
   Genes: WP_035178747.1

32. CO2 transporter via diffusion (periplasm) (CO2tpp)
   CO2 [periplasm] <-> CO2 [cytosol]
   Genes: none (spontaneous)

33. L-carnitine outward transport (H+ antiport) (CRNt2rpp)
   L-Carnitine [periplasm] + H+ [periplasm] <-> L-Carnitine [cytosol] + H+ [cytosol]
   Genes: WP_026440700.1

34. Crotonobetaine transport via ABC system (periplasm) (CTBTabcpp)
   ATP [cytosol] + H2O [cytosol] + Crotonobetaine [periplasm] -> ADP [cytosol] + Crotonobetaine [cytosol] + H+ [cytosol] + Phosphate [cytosol]

35. Cronobetaine outward transport (H+ antiport) (CTBTt2rpp)
   Crotonobetaine [periplasm] + H+ [periplasm] <-> Crotonobetaine [cytosol] + H+ [cytosol]
   Genes: WP_026440700.1

36. L-cysteine export via facilitated transport (CYStpp)
   L-Cysteine [cytosol] -> L-Cysteine [periplasm]
   Genes: WP_026440554.1

37. D-alanine transport in via proton symport (periplasm) (DALAt2pp)
   D-Alanine [periplasm] + H+ [periplasm] -> D-Alanine [cytosol] + H+ [cytosol]

38. D-lactate transport via proton symport (periplasm) (D_LACt2pp)
   H+ [periplasm] + D-Lactate [periplasm] <-> H+ [cytosol] + D-Lactate [cytosol]
   Genes: WP_026438975.1

39. Deoxy D ribose transport via proton symport periplasm (DRIBtpp)
   H+ [periplasm] + Deoxyribose [periplasm] <-> H+ [cytosol] + Deoxyribose [cytosol]

40. 1-deoxy-d-xyluose transport (DXYLUDtpp)
   H+ [periplasm] + 1-deoxy-D-xylulose [periplasm] -> 1-deoxy-D-xylulose [cytosol] + H+ [cytosol]

41. Ethanesulfonate transport via ABC system (periplasm) (ETHSO3abcpp)
   ATP [cytosol] + H2O [cytosol] + Ethanesulfonate [periplasm] -> ADP [cytosol] + Ethanesulfonate [cytosol] + H+ [cytosol] + Phosphate [cytosol]
   Genes: (WP_026438979.1 and WP_026440388.1 and WP_051622048.1) or (WP_026439509.1 and WP_026440388.1 and WP_051622376.1)

42. Ethanol reversible transport via diffusion (periplasm) (ETOHtrpp)
   Ethanol [periplasm] <-> Ethanol [cytosol]
   Genes: none (spontaneous)

43. Fatty-acid--CoA ligase (isobutanoate transport via vectoral Co-A coupling) (FACOAL40It2pp)
   ATP [cytosol] + CoA [cytosol] + H+ [periplasm] + Isobutyrate [periplasm] -> AMP [cytosol] + H+ [cytosol] + Diphosphate [cytosol] + Isobutyryl-CoA [cytosol]

44. Iron (II) transport via ABC system (GTP) (periplasm) (FE2Gabcpp)
   GTP [cytosol] + H2O [cytosol] + Fe2+ [periplasm] -> Fe2+ [cytosol] + GDP [cytosol] + H+ [cytosol] + Phosphate [cytosol]
   Genes: WP_008493906.1

45. Iron (III) transport via ABC system (GTP) (periplasm) (FE3Gabcpp)
   GTP [cytosol] + H2O [cytosol] + Fe3+ [periplasm] -> Fe3+ [cytosol] + GDP [cytosol] + H+ [cytosol] + Phosphate [cytosol]
   Genes: WP_008493906.1

46. Enterochelin transport2 via ABC system periplasm (FEENTER2tpp)
   ATP [cytosol] + Enterochelin [cytosol] + H2O [cytosol] -> ADP [cytosol] + H+ [cytosol] + Phosphate [cytosol] + Enterochelin [periplasm]
   Genes: WP_081822101.1

47. Ferulate transport via diffusion   periplasm (FERtpp)
   Ferulate [periplasm] <-> Ferulate [cytosol]

48. Formamide transport (FOAMtrpp)
   Formamide [cytosol] <-> Formamide [periplasm]

49. Sn-glycerol-3-phosphocholine transport via ABC system (periplasm) (G3PCabcpp)
   ATP [cytosol] + H2O [cytosol] + Sn-Glycero-3-phosphocholine [periplasm] -> ADP [cytosol] + Sn-Glycero-3-phosphocholine [cytosol] + H+ [cytosol] + Phosphate [cytosol]
   Genes: WP_008495367.1 and WP_026440430.1 and WP_026440674.1 and WP_026440675.1

50. Sn-glycerol-3-phosphoethanolamine transport via ABC system (periplasm) (G3PEabcpp)
   ATP [cytosol] + H2O [cytosol] + Sn-Glycero-3-phosphoethanolamine [periplasm] -> ADP [cytosol] + Sn-Glycero-3-phosphoethanolamine [cytosol] + H+ [cytosol] + Phosphate [cytosol]
   Genes: WP_008495367.1 and WP_026440430.1 and WP_026440674.1 and WP_026440675.1

51. Sn-glycerol-3-phosphoglycerol transport via ABC system (periplasm) (G3PGabcpp)
   ATP [cytosol] + H2O [cytosol] + Glycerophosphoglycerol [periplasm] -> ADP [cytosol] + Glycerophosphoglycerol [cytosol] + H+ [cytosol] + Phosphate [cytosol]
   Genes: WP_008495367.1 and WP_026440430.1 and WP_026440674.1 and WP_026440675.1

52. Sn-glycerol-3-phosphoethanolamine transport via ABC system (periplasm) (G3PIabcpp)
   ATP [cytosol] + H2O [cytosol] + Sn-Glycero-3-phospho-1-inositol [periplasm] -> ADP [cytosol] + Sn-Glycero-3-phospho-1-inositol [cytosol] + H+ [cytosol] + Phosphate [cytosol]
   Genes: WP_008495367.1 and WP_026440430.1 and WP_026440674.1 and WP_026440675.1

53. Sn-glycerol-3-phosphoserine transport via ABC system (periplasm) (G3PSabcpp)
   ATP [cytosol] + H2O [cytosol] + Glycerophosphoserine [periplasm] -> ADP [cytosol] + Glycerophosphoserine [cytosol] + H+ [cytosol] + Phosphate [cytosol]
   Genes: WP_008495367.1 and WP_026440430.1 and WP_026440674.1 and WP_026440675.1

54. L-galactonate transport via proton symport (periplasm) (GALCTNLt2pp)
   L-Galactonate [periplasm] + H+ [periplasm] -> L-Galactonate [cytosol] + H+ [cytosol]
   Genes: WP_026439598.1

55. D-galactonate transport via proton symport (periplasm) (GALCTNt2pp)
   D-Galactonate [periplasm] + H+ [periplasm] -> D-Galactonate [cytosol] + H+ [cytosol]
   Genes: WP_026440455.1

56. D-galactarte transport via proton symport, reversible (periplasm) (GALCTt2rpp)
   D-Galactarate [periplasm] + H+ [periplasm] <-> D-Galactarate [cytosol] + H+ [cytosol]
   Genes: WP_026440455.1 or WP_026440658.1

57. D-glucarate transport via proton symport, reversible (periplasm) (GLCRt2rpp)
   D-Glucarate [periplasm] + H+ [periplasm] <-> D-Glucarate [cytosol] + H+ [cytosol]
   Genes: WP_026440455.1 or WP_026440658.1

58. 4-aminobutyrate/glutamate antiport (periplasm) (GLUABUTt7pp)
   4-Aminobutanoate [cytosol] + L-Glutamate [periplasm] <-> L-Glutamate [cytosol] + 4-Aminobutanoate [periplasm]
   Genes: WP_081822303.1

59. Glycine betaine transport via proton symport (periplasm) (GLYBt2pp)
   Glycine betaine [periplasm] + H+ [periplasm] -> Glycine betaine [cytosol] + H+ [cytosol]
   Genes: WP_026440700.1

60. Sn-Glycerol 2-phosphate transport via ABC system (periplasm) (GLYC2Pabcpp)
   ATP [cytosol] + H2O [cytosol] + Glycerol 2-phosphate [periplasm] -> ADP [cytosol] + Glycerol 2-phosphate [cytosol] + H+ [cytosol] + Phosphate [cytosol]
   Genes: WP_008495367.1 and WP_026440430.1 and WP_026440674.1 and WP_026440675.1

61. Sn-Glycerol 3-phosphate transport via ABC system (periplasm) (GLYC3Pabcpp), EC 3.6.3.20
   ATP [cytosol] + H2O [cytosol] + Glycerol 3-phosphate [periplasm] -> ADP [cytosol] + Glycerol 3-phosphate [cytosol] + H+ [cytosol] + Phosphate [cytosol]
   Genes: WP_008495367.1 and WP_026440430.1 and WP_026440674.1 and WP_026440675.1

62. D-glycerate transport via proton symport, reversible (periplasm) (GLYCAt2rpp)
   (R)-Glycerate [periplasm] + H+ [periplasm] <-> (R)-Glycerate [cytosol] + H+ [cytosol]
   Genes: WP_026440455.1 or WP_026440658.1

63. Glycolate transport via proton symport, reversible (periplasm) (GLYCLTt2rpp)
   Glycolate [periplasm] + H+ [periplasm] <-> Glycolate [cytosol] + H+ [cytosol]
   Genes: WP_026438975.1

64. Glycerol transport via channel (periplasm) (GLYCtpp)
   Glycerol [cytosol] <-> Glycerol [periplasm]
   Genes: none (spontaneous)

65. Glutathione export via ABC system (cytoplasm to periplasm) (GTHRDabc2pp)
   ATP [cytosol] + Reduced glutathione [cytosol] + H2O [cytosol] -> ADP [cytosol] + H+ [cytosol] + Phosphate [cytosol] + Reduced glutathione [periplasm]

66. L-gulonate transport (GULNLtpp)
   H+ [periplasm] + L-gulonate [periplasm] <-> H+ [cytosol] + L-gulonate [cytosol]

67. H2O transport via diffusion (periplasm) (H2Otpp)
   H2O [periplasm] <-> H2O [cytosol]
   Genes: none (spontaneous)

68. Hexanoate transport via proton symport, reversible (periplasm) (HEXt2rpp)
   H+ [periplasm] + Hexanoate (n-C6:0) [periplasm] <-> H+ [cytosol] + Hexanoate (n-C6:0) [cytosol]
   Genes: WP_051621942.1

69. L-histidine transport via ABC system (periplasm) (HISabcpp), EC 3.6.3.21
   ATP [cytosol] + H2O [cytosol] + L-Histidine [periplasm] -> ADP [cytosol] + H+ [cytosol] + L-Histidine [cytosol] + Phosphate [cytosol]
   Genes: (WP_008492144.1 and WP_026439209.1) or (WP_008493334.1 and WP_026439750.1 and WP_026439751.1 and WP_026439752.1)

70. ICITt kt (ICITt_kt)
   H+ [periplasm] + Isocitrate [periplasm] <-> H+ [cytosol] + Isocitrate [cytosol]
   Genes: WP_035178747.1

71. L-isoleucine transport via ABC system (periplasm) (ILEabcpp)
   ATP [cytosol] + H2O [cytosol] + L-Isoleucine [periplasm] -> ADP [cytosol] + H+ [cytosol] + L-Isoleucine [cytosol] + Phosphate [cytosol]
   Genes: (WP_008492366.1 and WP_008492367.1 and WP_026439970.1 and WP_026439972.1 and WP_081822213.1) or (WP_008492366.1 and WP_008492367.1 and WP_026439972.1 and WP_035179372.1 and WP_081822213.1) or (WP_008492367.1 and WP_026439357.1 and WP_026439970.1 and WP_026439972.1 and WP_081822213.1) or (WP_008492367.1 and WP_026439357.1 and WP_026439972.1 and WP_035179372.1 and WP_081822213.1)

72. Isethionate transport via ABC system (periplasm) (ISETACabcpp)
   ATP [cytosol] + H2O [cytosol] + Isethionic acid [periplasm] -> ADP [cytosol] + H+ [cytosol] + Isethionic acid [cytosol] + Phosphate [cytosol]
   Genes: (WP_026438979.1 and WP_026440388.1 and WP_051622048.1) or (WP_026439509.1 and WP_026440388.1 and WP_051622376.1)

73. KDO(2)-lipid IV A transport via ABC system (periplasm) (K2L4Aabcpp)
   ATP [cytosol] + H2O [cytosol] + KDO(2)-lipid IV(A) [cytosol] -> ADP [cytosol] + H+ [cytosol] + Phosphate [cytosol] + KDO(2)-lipid IV(A) [periplasm]
   Genes: WP_026438806.1

74. L-leucine transport via ABC system (periplasm) (LEUabcpp)
   ATP [cytosol] + H2O [cytosol] + L-Leucine [periplasm] -> ADP [cytosol] + H+ [cytosol] + L-Leucine [cytosol] + Phosphate [cytosol]
   Genes: (WP_008492367.1 and WP_026439357.1 and WP_026439972.1 and WP_081822213.1) or (WP_008492366.1 and WP_008492367.1 and WP_026439970.1 and WP_026439972.1 and WP_081822213.1) or (WP_008492366.1 and WP_008492367.1 and WP_026439972.1 and WP_035179372.1 and WP_081822213.1) or (WP_008492367.1 and WP_026439357.1 and WP_026439970.1 and WP_026439972.1 and WP_081822213.1) or (WP_008492367.1 and WP_026439357.1 and WP_026439972.1 and WP_035179372.1 and WP_081822213.1)

75. L-lactate reversible transport via proton symport (periplasm) (L_LACt2rpp)
   H+ [periplasm] + L-Lactate [periplasm] <-> H+ [cytosol] + L-Lactate [cytosol]
   Genes: WP_026438975.1

76. Methanol reversible transport via diffusion (periplasm) (MEOHtrpp)
   Methanol [periplasm] <-> Methanol [cytosol]
   Genes: none (spontaneous)

77. Manganese (Mn+2) transport in via proton symport (periplasm) (MNt2pp)
   H+ [periplasm] + Mn2+ [periplasm] -> H+ [cytosol] + Mn2+ [cytosol]
   Genes: WP_026438790.1

78. Methanesulfonate transport via ABC system (periplasm) (MSO3abcpp)
   ATP [cytosol] + H2O [cytosol] + Methanesulfonate [periplasm] -> ADP [cytosol] + H+ [cytosol] + Methanesulfonate [cytosol] + Phosphate [cytosol]
   Genes: (WP_026438979.1 and WP_026440388.1 and WP_051622048.1) or (WP_026439509.1 and WP_026440388.1 and WP_051622376.1)

79. Nitrogen exchange, diffusion (periplasm) (N2trpp)
   Nitrogen [periplasm] <-> Nitrogen [cytosol]

80. Oxaloacetate transport via proton symport 2 H  periplasm (OAAt2_2pp)
   2 H+ [periplasm] + Oxaloacetate [periplasm] -> 2 H+ [cytosol] + Oxaloacetate [cytosol]
   Genes: WP_081822114.1

81. Ornithine transport via ABC system (periplasm) (ORNabcpp), EC 3.6.3.21
   ATP [cytosol] + H2O [cytosol] + Ornithine [periplasm] -> ADP [cytosol] + H+ [cytosol] + Ornithine [cytosol] + Phosphate [cytosol]
   Genes: (WP_008493334.1 and WP_026439751.1 and WP_026439752.1) or (WP_008493334.1 and WP_026439750.1 and WP_026439751.1 and WP_026439752.1)

82. Oxalate:Formate antiporter (periplasm) (OXFOt4pp)
   Formate [cytosol] + Oxalate [periplasm] <-> Oxalate [cytosol] + Formate [periplasm]

83. Phosphatidate transport via ABC system (n-C12:0, periplasm) (PA120abcpp)
   ATP [cytosol] + H2O [cytosol] + 1,2-didodecanoyl-sn-glycerol 3-phosphate [cytosol] -> ADP [cytosol] + H+ [cytosol] + Phosphate [cytosol] + 1,2-didodecanoyl-sn-glycerol 3-phosphate [periplasm]
   Genes: WP_026438806.1

84. Phosphatidate transport via ABC system (n-C14:0, periplasm) (PA140abcpp)
   ATP [cytosol] + H2O [cytosol] + 1,2-ditetradecanoyl-sn-glycerol 3-phosphate [cytosol] -> ADP [cytosol] + H+ [cytosol] + Phosphate [cytosol] + 1,2-ditetradecanoyl-sn-glycerol 3-phosphate [periplasm]
   Genes: WP_026438806.1

85. Phosphatidate transport via ABC system (n-C14:1, periplasm) (PA141abcpp)
   ATP [cytosol] + H2O [cytosol] + 1,2-ditetradec-7-enoyl-sn-glycerol 3-phosphate [cytosol] -> ADP [cytosol] + H+ [cytosol] + Phosphate [cytosol] + 1,2-ditetradec-7-enoyl-sn-glycerol 3-phosphate [periplasm]
   Genes: WP_026438806.1

86. Phosphatidate transport via ABC system (n-C16:1, periplasm) (PA161abcpp)
   ATP [cytosol] + H2O [cytosol] + 1,2-dihexadec-9-enoyl-sn-glycerol 3-phosphate [cytosol] -> ADP [cytosol] + H+ [cytosol] + Phosphate [cytosol] + 1,2-dihexadec-9-enoyl-sn-glycerol 3-phosphate [periplasm]
   Genes: WP_026438806.1

87. Phosphatidate transport via ABC system (n-C18:0, periplasm) (PA180abcpp)
   ATP [cytosol] + H2O [cytosol] + 1,2-dioctadecanoyl-sn-glycerol 3-phosphate [cytosol] -> ADP [cytosol] + H+ [cytosol] + Phosphate [cytosol] + 1,2-dioctadecanoyl-sn-glycerol 3-phosphate [periplasm]
   Genes: WP_026438806.1

88. Phosphatidate transport via ABC system (n-C18:1, periplasm) (PA181abcpp)
   ATP [cytosol] + H2O [cytosol] + 1,2-dioctadec-11-enoyl-sn-glycerol 3-phosphate [cytosol] -> ADP [cytosol] + H+ [cytosol] + Phosphate [cytosol] + 1,2-dioctadec-11-enoyl-sn-glycerol 3-phosphate [periplasm]
   Genes: WP_026438806.1

89. Phenylacetic acid transport via sodium symport MSF (PACt3)
   Sodium [periplasm] + Phenylacetic acid [periplasm] <-> Sodium [cytosol] + Phenylacetic acid [cytosol]

90. Phosphatidylethanolamine transport via ABC system (n-C12:0, periplasm) (PE120abcpp)
   ATP [cytosol] + H2O [cytosol] + Phosphatidylethanolamine (didodecanoyl, n-C12:0) [cytosol] -> ADP [cytosol] + H+ [cytosol] + Phosphate [cytosol] + Phosphatidylethanolamine (didodecanoyl, n-C12:0) [periplasm]
   Genes: WP_026438806.1

91. Phosphatidylethanolamine transport via ABC system (n-C14:0, periplasm) (PE140abcpp)
   ATP [cytosol] + H2O [cytosol] + Phosphatidylethanolamine (ditetradecanoyl, n-C14:0) [cytosol] -> ADP [cytosol] + H+ [cytosol] + Phosphate [cytosol] + Phosphatidylethanolamine (ditetradecanoyl, n-C14:0) [periplasm]
   Genes: WP_026438806.1

92. Phosphatidylethanolamine transport via ABC system (n-C14:1, periplasm) (PE141abcpp)
   ATP [cytosol] + H2O [cytosol] + Phosphatidylethanolamine (ditetradec-7-enoyl, n-C14:1) [cytosol] -> ADP [cytosol] + H+ [cytosol] + Phosphate [cytosol] + Phosphatidylethanolamine (ditetradec-7-enoyl, n-C14:1) [periplasm]
   Genes: WP_026438806.1

93. Phosphatidylethanolamine transport via ABC system (n-C16:0, periplasm) (PE160abcpp)
   ATP [cytosol] + H2O [cytosol] + Phosphatidylethanolamine (dihexadecanoyl, n-C16:0) [cytosol] -> ADP [cytosol] + H+ [cytosol] + Phosphate [cytosol] + Phosphatidylethanolamine (dihexadecanoyl, n-C16:0) [periplasm]
   Genes: WP_026438806.1

94. Phosphatidylethanolamine transport via ABC system (n-C16:1, periplasm) (PE161abcpp)
   ATP [cytosol] + H2O [cytosol] + Phosphatidylethanolamine (dihexadec-9enoyl, n-C16:1) [cytosol] -> ADP [cytosol] + H+ [cytosol] + Phosphate [cytosol] + Phosphatidylethanolamine (dihexadec-9enoyl, n-C16:1) [periplasm]
   Genes: WP_026438806.1

95. Phosphatidylethanolamine transport via ABC system (n-C18:0, periplasm) (PE180abcpp)
   ATP [cytosol] + H2O [cytosol] + Phosphatidylethanolamine (dioctadecanoyl, n-C18:0) [cytosol] -> ADP [cytosol] + H+ [cytosol] + Phosphate [cytosol] + Phosphatidylethanolamine (dioctadecanoyl, n-C18:0) [periplasm]
   Genes: WP_026438806.1

96. Phosphatidylethanolamine transport via ABC system (n-C18:1, periplasm) (PE181abcpp)
   ATP [cytosol] + H2O [cytosol] + Phosphatidylethanolamine (dioctadec-11-enoyl, n-C18:1) [cytosol] -> ADP [cytosol] + H+ [cytosol] + Phosphate [cytosol] + Phosphatidylethanolamine (dioctadec-11-enoyl, n-C18:1) [periplasm]
   Genes: WP_026438806.1

97. Phosphatidylglycerol transport via ABC system (n-C12:0, periplasm) (PG120abcpp)
   ATP [cytosol] + H2O [cytosol] + Phosphatidylglycerol (didodecanoyl, n-C12:0) [cytosol] -> ADP [cytosol] + H+ [cytosol] + Phosphate [cytosol] + Phosphatidylglycerol (didodecanoyl, n-C12:0) [periplasm]
   Genes: WP_026438806.1

98. Phosphatidylglycerol transport via ABC system (n-C14:0, periplasm) (PG140abcpp)
   ATP [cytosol] + H2O [cytosol] + Phosphatidylglycerol (ditetradecanoyl, n-C14:0) [cytosol] -> ADP [cytosol] + H+ [cytosol] + Phosphate [cytosol] + Phosphatidylglycerol (ditetradecanoyl, n-C14:0) [periplasm]
   Genes: WP_026438806.1

99. Phosphatidylglycerol transport via ABC system (n-C14:1, periplasm) (PG141abcpp)
   ATP [cytosol] + H2O [cytosol] + Phosphatidylglycerol (ditetradec-7-enoyl, n-C14:1) [cytosol] -> ADP [cytosol] + H+ [cytosol] + Phosphate [cytosol] + Phosphatidylglycerol (ditetradec-7-enoyl, n-C14:1) [periplasm]
   Genes: WP_026438806.1

100. Phosphatidylglycerol transport via ABC system (n-C16:0, periplasm) (PG160abcpp)
   ATP [cytosol] + H2O [cytosol] + Phosphatidylglycerol (dihexadecanoyl, n-C16:0) [cytosol] -> ADP [cytosol] + H+ [cytosol] + Phosphate [cytosol] + Phosphatidylglycerol (dihexadecanoyl, n-C16:0) [periplasm]
   Genes: WP_026438806.1

101. Phosphatidylglycerol transport via ABC system (n-C16:1, periplasm) (PG161abcpp)
   ATP [cytosol] + H2O [cytosol] + Phosphatidylglycerol (dihexadec-9-enoyl, n-C16:1) [cytosol] -> ADP [cytosol] + H+ [cytosol] + Phosphate [cytosol] + Phosphatidylglycerol (dihexadec-9-enoyl, n-C16:1) [periplasm]
   Genes: WP_026438806.1

102. Phosphatidylglycerol transport via ABC system (n-C18:0, periplasm) (PG180abcpp)
   ATP [cytosol] + H2O [cytosol] + Phosphatidylglycerol (dioctadecanoyl, n-C18:0) [cytosol] -> ADP [cytosol] + H+ [cytosol] + Phosphate [cytosol] + Phosphatidylglycerol (dioctadecanoyl, n-C18:0) [periplasm]
   Genes: WP_026438806.1

103. Phosphatidylglycerol transport via ABC system (n-C18:1, periplasm) (PG181abcpp)
   ATP [cytosol] + H2O [cytosol] + Phosphatidylglycerol (dioctadec-11-enoyl, n-C18:1) [cytosol] -> ADP [cytosol] + H+ [cytosol] + Phosphate [cytosol] + Phosphatidylglycerol (dioctadec-11-enoyl, n-C18:1) [periplasm]
   Genes: WP_026438806.1

104. Phosphatidylglycerophosphate transport via ABC system (n-C12:0, periplasm) (PGP120abcpp)
   ATP [cytosol] + H2O [cytosol] + Phosphatidylglycerophosphate (didodecanoyl, n-C12:0) [cytosol] -> ADP [cytosol] + H+ [cytosol] + Phosphate [cytosol] + Phosphatidylglycerophosphate (didodecanoyl, n-C12:0) [periplasm]
   Genes: WP_026438806.1

105. Phosphatidylglycerophosphate transport via ABC system (n-C14:0, periplasm) (PGP140abcpp)
   ATP [cytosol] + H2O [cytosol] + Phosphatidylglycerophosphate (ditetradecanoyl, n-C14:0) [cytosol] -> ADP [cytosol] + H+ [cytosol] + Phosphate [cytosol] + Phosphatidylglycerophosphate (ditetradecanoyl, n-C14:0) [periplasm]
   Genes: WP_026438806.1

106. Phosphatidylglycerophosphate transport via ABC system (n-C14:1, periplasm) (PGP141abcpp)
   ATP [cytosol] + H2O [cytosol] + Phosphatidylglycerophosphate (ditetradec-7-enoyl, n-C14:1) [cytosol] -> ADP [cytosol] + H+ [cytosol] + Phosphate [cytosol] + Phosphatidylglycerophosphate (ditetradec-7-enoyl, n-C14:1) [periplasm]
   Genes: WP_026438806.1

107. Phosphatidylglycerophosphate transport via ABC system (n-C16:0, periplasm) (PGP160abcpp)
   ATP [cytosol] + H2O [cytosol] + Phosphatidylglycerophosphate (dihexadecanoyl, n-C16:0) [cytosol] -> ADP [cytosol] + H+ [cytosol] + Phosphate [cytosol] + Phosphatidylglycerophosphate (dihexadecanoyl, n-C16:0) [periplasm]
   Genes: WP_026438806.1

108. Phosphatidylglycerophosphate transport via ABC system (n-C16:1, periplasm) (PGP161abcpp)
   ATP [cytosol] + H2O [cytosol] + Phosphatidylglycerophosphate (dihexadec-9-enoyl, n-C16:1) [cytosol] -> ADP [cytosol] + H+ [cytosol] + Phosphate [cytosol] + Phosphatidylglycerophosphate (dihexadec-9-enoyl, n-C16:1) [periplasm]
   Genes: WP_026438806.1

109. Phosphatidylglycerophosphate transport via ABC system (n-C18:0, periplasm) (PGP180abcpp)
   ATP [cytosol] + H2O [cytosol] + Phosphatidylglycerophosphate (dioctadecanoyl, n-C18:0) [cytosol] -> ADP [cytosol] + H+ [cytosol] + Phosphate [cytosol] + Phosphatidylglycerophosphate (dioctadecanoyl, n-C18:0) [periplasm]
   Genes: WP_026438806.1

110. Phosphatidylglycerophosphate transport via ABC system (n-C18:1, periplasm) (PGP181abcpp)
   ATP [cytosol] + H2O [cytosol] + Phosphatidylglycerophosphate (dioctadec-11-enoyl, n-C18:1) [cytosol] -> ADP [cytosol] + H+ [cytosol] + Phosphate [cytosol] + Phosphatidylglycerophosphate (dioctadec-11-enoyl, n-C18:1) [periplasm]
   Genes: WP_026438806.1

111. L-phenylalanine reversible transport via proton symport (periplasm) (PHEt2rpp)
   H+ [periplasm] + L-Phenylalanine [periplasm] <-> H+ [cytosol] + L-Phenylalanine [cytosol]
   Genes: WP_051622032.1

112. H+/Propionate symporter (periplasm) (PPAt2pp)
   H+ [periplasm] + Propionate (n-C3:0) [periplasm] -> H+ [cytosol] + Propionate (n-C3:0) [cytosol]

113. L-Prolinylglycine (Pro-Gly) transport via ABC system (periplasm) (PROGLYabcpp)
   ATP [cytosol] + H2O [cytosol] + L-Prolinylglycine [periplasm] -> ADP [cytosol] + H+ [cytosol] + Phosphate [cytosol] + L-Prolinylglycine [cytosol]

114. L-proline reversible transport via proton symport (periplasm) (PROt2rpp)
   H+ [periplasm] + L-Proline [periplasm] <-> H+ [cytosol] + L-Proline [cytosol]
   Genes: WP_026440700.1

115. Putrescine transport via ABC system (periplasm) (PTRCabcpp), EC 3.6.3.31
   ATP [cytosol] + H2O [cytosol] + Putrescine [periplasm] -> ADP [cytosol] + H+ [cytosol] + Phosphate [cytosol] + Putrescine [cytosol]
   Genes: WP_008493212.1 or (WP_008492016.1 and WP_008492377.1 and WP_008494895.1 and WP_026440340.1) or (WP_008492377.1 and WP_008492378.1 and WP_026439976.1 and WP_026440340.1) or (WP_008492378.1 and WP_026439976.1 and WP_026440340.1 and WP_026440342.1) or (WP_008493212.1 and WP_026438837.1 and WP_026438838.1 and WP_026438839.1)

116. Putrescine transport in via proton symport (PTRCt2pp)
   H+ [periplasm] + Putrescine [periplasm] -> H+ [cytosol] + Putrescine [cytosol]
   Genes: WP_026439042.1

117. D-ribose transport via ABC system (periplasm) (RIBabcpp), EC 3.6.3.17
   ATP [cytosol] + H2O [cytosol] + D-Ribose [periplasm] -> ADP [cytosol] + H+ [cytosol] + Phosphate [cytosol] + D-Ribose [cytosol]
   Genes: WP_008492828.1

118. Salmochelin S4 transport via ABC system periplasm (SALCHS4abcpp)
   ATP [cytosol] + H2O [cytosol] + Salmochelin-S4 [cytosol] -> ADP [cytosol] + H+ [cytosol] + Phosphate [cytosol] + Salmochelin-S4 [periplasm]
   Genes: WP_081822101.1

119. Shikimate transport in via proton symport (periplasm) (SKMt2pp)
   H+ [periplasm] + Shikimate [periplasm] -> H+ [cytosol] + Shikimate [cytosol]
   Genes: WP_008494267.1 or WP_035180471.1

120. Sulfoacetate transport via ABC system (periplasm) (SULFACabcpp)
   ATP [cytosol] + H2O [cytosol] + Sulfoacetate [periplasm] -> ADP [cytosol] + H+ [cytosol] + Phosphate [cytosol] + Sulfoacetate [cytosol]
   Genes: WP_026438979.1 and WP_026440388.1 and WP_051622048.1

121. D Tagatose transport via PEPPyr PTS periplasm (TAGptspp)
   Phosphoenolpyruvate [cytosol] + D-Tagatose [periplasm] -> Pyruvate [cytosol] + D-Tagatose-1-phosphate [cytosol]

122. D Tartrate facilitated transport periplasm (TARTRDtpp)
   D-tartrate [periplasm] <-> D-tartrate [cytosol]

123. Taurine transport via ABC system (periplasm) (TAURabcpp), EC 3.6.3.36
   ATP [cytosol] + H2O [cytosol] + Taurine [periplasm] -> ADP [cytosol] + H+ [cytosol] + Phosphate [cytosol] + Taurine [cytosol]
   Genes: WP_026439509.1 and WP_026440388.1 and WP_051622376.1

124. L-tyrosine reversible transport via proton symport (periplasm) (TYRt2rpp)
   H+ [periplasm] + L-Tyrosine [periplasm] <-> H+ [cytosol] + L-Tyrosine [cytosol]
   Genes: WP_051622032.1

125. UHBZ1t LPAREN pp RPAREN (UHBZ1t_pp)
   H+ [periplasm] + 4-Hydroxybenzoate [periplasm] <-> 4-Hydroxybenzoate [cytosol] + H+ [cytosol]
   Genes: WP_081822109.1

126. L-valine transport via ABC system (periplasm) (VALabcpp)
   ATP [cytosol] + H2O [cytosol] + L-Valine [periplasm] -> ADP [cytosol] + H+ [cytosol] + Phosphate [cytosol] + L-Valine [cytosol]
   Genes: (WP_008492366.1 and WP_008492367.1 and WP_026439970.1 and WP_026439972.1 and WP_081822213.1) or (WP_008492366.1 and WP_008492367.1 and WP_026439972.1 and WP_035179372.1 and WP_081822213.1) or (WP_008492367.1 and WP_026439357.1 and WP_026439970.1 and WP_026439972.1 and WP_081822213.1) or (WP_008492367.1 and WP_026439357.1 and WP_026439972.1 and WP_035179372.1 and WP_081822213.1)

127. L-arabinose transport via proton symport (periplasm) (ARBt2rpp)
   L-Arabinose [periplasm] + H+ [periplasm] <-> L-Arabinose [cytosol] + H+ [cytosol]
   Genes: WP_081822109.1

128. L-arabinose transport via proton antiport (periplasm) (ARBt3ipp)
   L-Arabinose [cytosol] + H+ [periplasm] -> H+ [cytosol] + L-Arabinose [periplasm]
   Genes: WP_008494202.1

129. Arsenate reversible transport via symport (periplasm) (ASO4rt2rpp)
   H+ [periplasm] + Arsenate [periplasm] <-> Arsenate [cytosol] + H+ [cytosol]
   Genes: WP_035179935.1

130. Arsenate transporter via sodium antiport (periplasm) (ASO4t4pp)
   Arsenate [cytosol] + Sodium [periplasm] -> Sodium [cytosol] + Arsenate [periplasm]
   Genes: WP_026440480.1

131. D-carnitine outward transport (H+ antiport) (CRNDt2rpp)
   D-Carnitine [periplasm] + H+ [periplasm] <-> D-Carnitine [cytosol] + H+ [cytosol]
   Genes: WP_026440700.1

132. L-carnitine/D-carnitine antiporter (periplasm) (CRNt8pp)
   D-Carnitine [cytosol] + L-Carnitine [periplasm] -> L-Carnitine [cytosol] + D-Carnitine [periplasm]

133. D-arabinose transport via proton symport (periplasm) (DARBt2rpp)
   H+ [periplasm] + D Arabinose [periplasm] -> H+ [cytosol] + D Arabinose [cytosol]
   Genes: WP_081822109.1

134. D-arabinose transport via proton antiport (periplasm) (DARBt3ipp)
   H+ [periplasm] + D Arabinose [cytosol] -> H+ [cytosol] + D Arabinose [periplasm]
   Genes: WP_008494202.1 or WP_026438606.1

135. Indole transport via proton symport, irreversible (periplasm) (INDOLEt2pp)
   H+ [cytosol] + Indole [cytosol] -> H+ [periplasm] + Indole [periplasm]
   Genes: WP_051622064.1 or (WP_026438977.1 and WP_051622064.1) or (WP_026438977.1 and WP_026439963.1 and WP_051622064.1)

136. Indole transport via proton symport, reversible (periplasm) (INDOLEt2rpp)
   H+ [periplasm] + Indole [periplasm] <-> H+ [cytosol] + Indole [cytosol]

137. Lactose transport via proton aniport (periplasm) (LCTSt3ipp)
   Lactose [cytosol] + H+ [periplasm] -> H+ [cytosol] + Lactose [periplasm]
   Genes: WP_008494202.1

138. Lactose transport via proton symport (periplasm) (LCTStpp)
   H+ [periplasm] + Lactose [periplasm] <-> H+ [cytosol] + Lactose [cytosol]

139. L-lysine transport via ABC system (periplasm) (LYSabcpp), EC 3.6.3.21
   ATP [cytosol] + H2O [cytosol] + L-Lysine [periplasm] -> ADP [cytosol] + H+ [cytosol] + L-Lysine [cytosol] + Phosphate [cytosol]
   Genes: (WP_008492144.1 and WP_026439209.1) or (WP_008493334.1 and WP_026439751.1 and WP_026439752.1) or (WP_008493334.1 and WP_026439750.1 and WP_026439751.1 and WP_026439752.1)

140. L-lysine transport out via proton antiport (cytoplasm to periplasm) (LYSt3pp)
   L-Lysine [cytosol] + H+ [periplasm] -> H+ [cytosol] + L-Lysine [periplasm]
   Genes: WP_026439444.1

141. Melibiose transport in via symport (periplasm) (MELIBt2pp)
   H+ [periplasm] + Melibiose [periplasm] -> H+ [cytosol] + Melibiose [cytosol]

142. Melibiose transport in via antiport (periplasm) (MELIBt3ipp)
   Melibiose [cytosol] + H+ [periplasm] -> H+ [cytosol] + Melibiose [periplasm]
   Genes: WP_008494202.1

143. Spermidine transport via ABC system (periplasm) (SPMDabcpp), EC 3.6.3.31
   ATP [cytosol] + H2O [cytosol] + Spermidine [periplasm] -> ADP [cytosol] + H+ [cytosol] + Phosphate [cytosol] + Spermidine [cytosol]
   Genes: (WP_008492377.1 and WP_008492378.1 and WP_026439976.1 and WP_026440340.1) or (WP_008492378.1 and WP_026439976.1 and WP_026440340.1 and WP_026440342.1) or (WP_008493212.1 and WP_026438837.1 and WP_026438838.1 and WP_026438839.1)

144. Spermidine transport out via proton antiport (periplasm) (SPMDt3pp)
   Spermidine [cytosol] + H+ [periplasm] -> H+ [cytosol] + Spermidine [periplasm]
   Genes: WP_026438782.1

145. L-threonine transport via ABC system (periplasm) (THRabcpp)
   ATP [cytosol] + H2O [cytosol] + L-Threonine [periplasm] -> ADP [cytosol] + H+ [cytosol] + Phosphate [cytosol] + L-Threonine [cytosol]
   Genes: (WP_008492366.1 and WP_008492367.1 and WP_026439970.1 and WP_026439972.1 and WP_081822213.1) or (WP_008492366.1 and WP_008492367.1 and WP_026439972.1 and WP_035179372.1 and WP_081822213.1) or (WP_008492367.1 and WP_026439357.1 and WP_026439970.1 and WP_026439972.1 and WP_081822213.1) or (WP_008492367.1 and WP_026439357.1 and WP_026439972.1 and WP_035179372.1 and WP_081822213.1)

146. L-threonine efflux transport via proton antiport (periplasm) (THRt2pp)
   L-Threonine [cytosol] + H+ [periplasm] -> H+ [cytosol] + L-Threonine [periplasm]
   Genes: WP_081822114.1

Genes: WP_026439598.1, WP_081822201.1, WP_051621942.1, WP_081822109.1, WP_008494202.1, WP_008492144.1, WP_026439209.1, WP_008493334.1, WP_026439751.1, WP_026439752.1, WP_026439750.1, WP_051621975.1, WP_035179935.1, WP_026440480.1, WP_026438979.1, WP_026440388.1, WP_051622048.1, WP_026440707.1, WP_035178747.1, WP_026440700.1, WP_026440554.1, WP_026438606.1, WP_026438975.1, WP_026439509.1, WP_051622376.1, WP_008493906.1, WP_081822101.1, WP_008495367.1, WP_026440430.1, WP_026440674.1, WP_026440675.1, WP_026440455.1, WP_026440658.1, WP_081822303.1, WP_008492366.1, WP_008492367.1, WP_026439970.1, WP_026439972.1, WP_081822213.1, WP_035179372.1, WP_026439357.1, WP_051622064.1, WP_026438977.1, WP_026439963.1, WP_026438806.1, WP_026439444.1, WP_026438790.1, WP_081822114.1, WP_051622032.1, WP_008493212.1, WP_008492016.1, WP_008492377.1, WP_008494895.1, WP_026440340.1, WP_008492378.1, WP_026439976.1, WP_026440342.1, WP_026438837.1, WP_026438838.1, WP_026438839.1, WP_026439042.1, WP_008492828.1, WP_008494267.1, WP_035180471.1, WP_026438782.1